NAD(+) biosynthesis in Cellulomonas fimi ATCC 484

Class: Cofactor biosynthesis. Proteins placed by automatic annotation (unreviewed entries).

Sub-pathway: iminoaspartate from L-aspartate (oxidase route)
Step 1 of 1: L-aspartate oxidase (EC 1.4.3.16). Genes: Celf_0573 (F4GY45)
  L-aspartate + O2 = iminosuccinate + H2O2 [RHEA:25876]

Sub-pathway: nicotinate D-ribonucleotide from nicotinate
Step 1 of 1: nicotinate phosphoribosyltransferase (EC 6.3.4.21). Genes: Celf_1357 (F4H512)
  5-phospho-alpha-D-ribose 1-diphosphate + nicotinate + ATP + H2O = nicotinate beta-D-ribonucleotide + ADP + phosphate + diphosphate [RHEA:36163]

Sub-pathway: quinolinate from iminoaspartate
Step 1 of 1: quinolinate synthase (EC 2.5.1.72). Genes: nadA (Celf_2195, F4H1M4)
  iminosuccinate + dihydroxyacetone phosphate = quinolinate + phosphate + 2 H2O + H(+) [RHEA:25888]

Sub-pathway: nicotinate D-ribonucleotide from quinolinate
Step 1 of 1: nicotinate-nucleotide diphosphorylase (carboxylating) (EC 2.4.2.19). Genes: Celf_0575 (F4GY47)
  nicotinate beta-D-ribonucleotide + CO2 + diphosphate = quinolinate + 5-phospho-alpha-D-ribose 1-diphosphate + 2 H(+) [RHEA:12733]

Sub-pathway: deamido-NAD(+) from nicotinate D-ribonucleotide
Step 1 of 1: nicotinate-nucleotide adenylyltransferase (EC 2.7.7.18). Genes: nadD (Celf_2411, F4H3J3)
  nicotinate beta-D-ribonucleotide + ATP + H(+) = deamido-NAD(+) + diphosphate [RHEA:22860]

Sub-pathway: NAD(+) from deamido-NAD(+) (L-Gln route)
Step 1 of 1: NAD(+) synthase (glutamine-hydrolyzing) (EC 6.3.5.1). Genes: nadE (Celf_2239, F4H270)
  deamido-NAD(+) + L-glutamine + ATP + H2O = L-glutamate + AMP + diphosphate + NAD(+) + H(+) [RHEA:24384]
